L-proline degradation into L-glutamate in Mycobacteroides abscessus ATCC 19977

Class: Amino-acid degradation. Proteins placed by automatic annotation (unreviewed entries).

Sub-pathway: L-glutamate from L-proline
Step 1 of 2: proline dehydrogenase (EC 1.5.5.2). Genes: MAB_1331 (B1MLJ2)
  L-proline + a quinone = (S)-1-pyrroline-5-carboxylate + a quinol + H(+) [RHEA:23784]
Step 2 of 2: L-glutamate gamma-semialdehyde dehydrogenase (EC 1.2.1.88). Genes: MAB_1330 (B1MLJ1)
  L-glutamate 5-semialdehyde + NAD(+) + H2O = L-glutamate + NADH + 2 H(+) [RHEA:30235]
